Organism: Zoysia japonica ssp. nagirizaki
Source: MapMan bin assignment (PLAZA 5.0)

Genes assigned to this bin (4):
Zjn_sc00029.1.g05510.1.sm.mkhc Zjn_sc00182.1.g00230.1.am.mkhc Zjn_sc00024.1.g02650.1.sm.mk Zjn_sc00041.1.g01200.1.am.mkhc

MapMan bin: Phytohormone action > cytokinin > perception and signal transduction > signal transducer (AHP)
Identifier: 11.4.2.2
Parent bin: Phytohormone action > cytokinin > perception and signal transduction
